MapMan bin: Redox homeostasis > glutathione-based redox regulation > glutathione biosynthesis
Species: Aegilops tauschii
Database: MapMan bin assignment (PLAZA 5.0)
Identifier: 10.3.1
Parent bin: Redox homeostasis > glutathione-based redox regulation
Child terms with annotated genes: Redox homeostasis > glutathione-based redox regulation > glutathione biosynthesis > gamma-glutamyl:cysteine ligase (1); Redox homeostasis > glutathione-based redox regulation > glutathione biosynthesis > glutathione synthetase (GS) (3)

Redox homeostasis > glutathione-based redox regulation > glutathione biosynthesis > gamma-glutamyl:cysteine ligase (1):
AET1Gv20183200

Redox homeostasis > glutathione-based redox regulation > glutathione biosynthesis > glutathione synthetase (GS) (3):
AET5Gv20256100, AET6Gv20363100, AET7Gv21063800
